Pathway: Purine metabolism - Ostrinia nubilalis (European corn borer)
KEGG pathway onu00230
Organism: Ostrinia nubilalis (European corn borer) (Eukaryotes > Animals > Insects > Lepidoptera)
Derived from the reference map by orthology, which does not show that the pathway is active here.
Class: Metabolism > Nucleotide metabolism

[De novo purine biosynthesis, PRPP + glutamine => IMP (module M00048, complete in this genome)]
1) 5-Phospho-alpha-D-ribose 1-diphosphate + L-Glutamine => 5-Phosphoribosylamine. 5-Phosphoribosylamine + Diphosphate + L-Glutamate <=> L-Glutamine + 5-Phospho-alpha-D-ribose 1-diphosphate + H2O (R01072, EC 2.4.2.14). Catalysed by amidophosphoribosyltransferase: 135080100.
2) 5-Phosphoribosylamine => 5'-Phosphoribosylglycinamide. ATP + 5-Phosphoribosylamine + Glycine <=> ADP + Orthophosphate + 5'-Phosphoribosylglycinamide (R04144, EC 6.3.4.13). Catalysed by phosphoribosylamine--glycine ligase / phosphoribosylglycinamide formyltransferase / phosphoribosylformylglycinamidine cyclo-ligase: Gart (135075401).
3) 5'-Phosphoribosylglycinamide => 5'-Phosphoribosyl-N-formylglycinamide. 10-Formyltetrahydrofolate + 5'-Phosphoribosylglycinamide <=> Tetrahydrofolate + 5'-Phosphoribosyl-N-formylglycinamide (R04325, EC 2.1.2.2). Catalysed by phosphoribosylamine--glycine ligase / phosphoribosylglycinamide formyltransferase / phosphoribosylformylglycinamidine cyclo-ligase: Gart.
4) 5'-Phosphoribosyl-N-formylglycinamide => 2-(Formamido)-N1-(5'-phosphoribosyl)acetamidine. ATP + 5'-Phosphoribosyl-N-formylglycinamide + L-Glutamine + H2O <=> ADP + Orthophosphate + 2-(Formamido)-N1-(5'-phosphoribosyl)acetamidine + L-Glutamate (R04463, EC 6.3.5.3). Catalysed by phosphoribosylformylglycinamidine synthase: Pfas (135088655).
5) 2-(Formamido)-N1-(5'-phosphoribosyl)acetamidine => Aminoimidazole ribotide. ATP + 2-(Formamido)-N1-(5'-phosphoribosyl)acetamidine <=> ADP + Orthophosphate + Aminoimidazole ribotide (R04208, EC 6.3.3.1). Catalysed by phosphoribosylamine--glycine ligase / phosphoribosylglycinamide formyltransferase / phosphoribosylformylglycinamidine cyclo-ligase: Gart.
6) Aminoimidazole ribotide => 5-Carboxyamino-1-(5-phospho-D-ribosyl)imidazole. Reaction R07404. No gene is listed for this step.
7) 5-Carboxyamino-1-(5-phospho-D-ribosyl)imidazole <=> 1-(5-Phospho-D-ribosyl)-5-amino-4-imidazolecarboxylate. Reaction R07405. No gene is listed for this step.
* Alternative to steps 6-7: Aminoimidazole ribotide <=> 1-(5-Phospho-D-ribosyl)-5-amino-4-imidazolecarboxylate. 1-(5-Phospho-D-ribosyl)-5-amino-4-imidazolecarboxylate <=> Aminoimidazole ribotide + CO2 (R04209, EC 4.1.1.21). Catalysed by phosphoribosylaminoimidazole carboxylase / phosphoribosylaminoimidazole-succinocarboxamide synthase: Paics (135079933).
8) 1-(5-Phospho-D-ribosyl)-5-amino-4-imidazolecarboxylate <=> 1-(5'-Phosphoribosyl)-5-amino-4-(N-succinocarboxamide)-imidazole. ATP + 1-(5-Phospho-D-ribosyl)-5-amino-4-imidazolecarboxylate + L-Aspartate <=> ADP + Orthophosphate + 1-(5'-Phosphoribosyl)-5-amino-4-(N-succinocarboxamide)-imidazole (R04591, EC 6.3.2.6). Catalysed by phosphoribosylaminoimidazole carboxylase / phosphoribosylaminoimidazole-succinocarboxamide synthase: Paics.
9) 1-(5'-Phosphoribosyl)-5-amino-4-(N-succinocarboxamide)-imidazole <=> 1-(5'-Phosphoribosyl)-5-amino-4-imidazolecarboxamide. 1-(5'-Phosphoribosyl)-5-amino-4-(N-succinocarboxamide)-imidazole <=> Fumarate + 1-(5'-Phosphoribosyl)-5-amino-4-imidazolecarboxamide (R04559, EC 4.3.2.2). Catalysed by adenylosuccinate lyase: Adsl (135074685).
10) 1-(5'-Phosphoribosyl)-5-amino-4-imidazolecarboxamide => 1-(5'-Phosphoribosyl)-5-formamido-4-imidazolecarboxamide. 10-Formyltetrahydrofolate + 1-(5'-Phosphoribosyl)-5-amino-4-imidazolecarboxamide <=> Tetrahydrofolate + 1-(5'-Phosphoribosyl)-5-formamido-4-imidazolecarboxamide (R04560, EC 2.1.2.3). Catalysed by phosphoribosylaminoimidazolecarboxamide formyltransferase / IMP cyclohydrolase: 135073813.
11) 1-(5'-Phosphoribosyl)-5-formamido-4-imidazolecarboxamide <=> IMP. IMP + H2O <=> 1-(5'-Phosphoribosyl)-5-formamido-4-imidazolecarboxamide (R01127, EC 3.5.4.10). Catalysed by phosphoribosylaminoimidazolecarboxamide formyltransferase / IMP cyclohydrolase: 135073813.

[Adenine ribonucleotide degradation, AMP => Urate (module M00958, complete in this genome)]
1) AMP => IMP. AMP + H2O <=> IMP + Ammonia (R00181, EC 3.5.4.6). Catalysed by AMP deaminase: 135080475, 135080476.
2) IMP => Inosine. IMP + H2O <=> Inosine + Orthophosphate (R01126, EC 3.1.3.5). Catalysed by 5'-nucleotidase: Nt5b (135076184), 135083075.
3) From the substrate of step 1: AMP => Adenosine. AMP + H2O <=> Adenosine + Orthophosphate (R00183, EC 3.1.3.5). Catalysed by 5'-nucleotidase: Nt5b, 135083075.
4) Adenosine => Inosine. Adenosine + H2O <=> Inosine + Ammonia (R01560, EC 3.5.4.4). Catalysed by adenosine deaminase CECR1: 135081990, 135082193, 135082194.
5) Inosine <=> Hypoxanthine. Inosine + Orthophosphate <=> Hypoxanthine + alpha-D-Ribose 1-phosphate (R01863, EC 2.4.2.1). Catalysed by purine-nucleoside phosphorylase: 135077544.
6) Hypoxanthine => Xanthine. Hypoxanthine + NAD+ + H2O <=> Xanthine + NADH + H+ (R01768, EC 1.17.1.4). Catalysed by xanthine dehydrogenase/oxidase: Xdh2 (135072578), ry (135072580), 135075971, 135078109, 135078111, 135078132, 135078139, Aox1 (135078171), 135078174, 135078322, Snmp1 (135078334). Alternatively: Hypoxanthine + Oxygen + H2O <=> Xanthine + Hydrogen peroxide (R01769, EC 1.17.3.2). Catalysed by xanthine dehydrogenase/oxidase: Xdh2, ry, 135075971, 135078109, 135078111, 135078132, 135078139, Aox1, 135078174, 135078322, Snmp1.
7) Xanthine => Urate. Xanthine + NAD+ + H2O <=> Urate + NADH + H+ (R02103, EC 1.17.1.4). Catalysed by xanthine dehydrogenase/oxidase: Xdh2, ry, 135075971, 135078109, 135078111, 135078132, 135078139, Aox1, 135078174, 135078322, Snmp1. Alternatively: Xanthine + H2O + Oxygen <=> Urate + Hydrogen peroxide (R02107, EC 1.17.3.2). Catalysed by xanthine dehydrogenase/oxidase: Xdh2, ry, 135075971, 135078109, 135078111, 135078132, 135078139, Aox1, 135078174, 135078322, Snmp1.

[Adenine ribonucleotide biosynthesis, IMP => ADP,ATP (module M00049, complete in this genome)]
1) IMP => N6-(1,2-Dicarboxyethyl)-AMP. GTP + IMP + L-Aspartate <=> GDP + Orthophosphate + N6-(1,2-Dicarboxyethyl)-AMP (R01135, EC 6.3.4.4). Catalysed by adenylosuccinate synthase: Adss (135080532).
2) N6-(1,2-Dicarboxyethyl)-AMP => AMP. N6-(1,2-Dicarboxyethyl)-AMP <=> Fumarate + AMP (R01083, EC 4.3.2.2). Catalysed by adenylosuccinate lyase: Adsl.
3) AMP <=> ADP. ATP + AMP <=> 2 ADP (R00127, EC 2.7.4.3). Catalysed by adenylate kinase: 135079464, Ak2 (135087629), Ak1 (135088062), 135088624; adenylate kinase: Ak6 (135076282). Alternatively: Nucleoside triphosphate + AMP <=> NDP + ADP (R00333, EC 2.7.4.10). Catalysed by nucleoside-triphosphate--adenylate kinase: Ak3 (135086605).
4) ADP <=> ATP. ATP + NDP <=> ADP + Nucleoside triphosphate (R00331, EC 2.7.4.6). Catalysed by nucleoside-diphosphate kinase: nmdyn-D7 (135072446), 135072588, awd (135080869).

[Guanine ribonucleotide biosynthesis, IMP => GDP,GTP (module M00050, complete in this genome)]
1) IMP => Xanthosine 5'-phosphate. IMP + NAD+ + H2O <=> Xanthosine 5'-phosphate + NADH + H+ (R01130, EC 1.1.1.205). Catalysed by IMP dehydrogenase: ras (135073108).
2) Xanthosine 5'-phosphate => GMP. ATP + Xanthosine 5'-phosphate + Ammonia <=> AMP + Diphosphate + GMP (R01230, EC 6.3.5.2). Catalysed by GMP synthase (glutamine-hydrolysing): bur (135078726). Alternatively: ATP + Xanthosine 5'-phosphate + L-Glutamine + H2O <=> AMP + Diphosphate + GMP + L-Glutamate (R01231, EC 6.3.5.2). Catalysed by GMP synthase (glutamine-hydrolysing): bur.
3) GMP <=> GDP. ATP + GMP <=> ADP + GDP (R00332, EC 2.7.4.8). Catalysed by guanylate kinase: 135088592.
4) GDP <=> GTP. ATP + GDP <=> ADP + GTP (R00330, EC 2.7.4.6). Catalysed by nucleoside-diphosphate kinase: nmdyn-D7, 135072588, awd.

[Guanine ribonucleotide degradation, GMP => Urate (module M00959, complete in this genome)]
1) GMP => Guanosine. GMP + H2O <=> Guanosine + Orthophosphate (R01227, EC 3.1.3.5). Catalysed by 5'-nucleotidase: Nt5b, 135083075.
2) Guanosine <=> Guanine. Guanosine + Orthophosphate <=> Guanine + alpha-D-Ribose 1-phosphate (R02147, EC 2.4.2.1). Catalysed by purine-nucleoside phosphorylase: 135077544.
3) Guanine => Xanthine. Guanine + H2O <=> Xanthine + Ammonia (R01676, EC 3.5.4.3). Catalysed by guanine deaminase: 135081583.
4) Xanthine => Urate. Reaction R02103 (Xdh2, ry, 135075971, 135078109, 135078111, 135078132, 135078139, Aox1, 135078174, 135078322, Snmp1), as in step 7 of module M00958. Alternatively: Reaction R02107 (Xdh2, ry, 135075971, 135078109, 135078111, 135078132, 135078139, Aox1, 135078174, 135078322, Snmp1), as in step 7 of module M00958.

[Deoxyribonucleotide biosynthesis, ADP/GDP/CDP/UDP => dATP/dGTP/dCTP/dUTP (module M00053, complete in this genome)]
1) ADP => dADP. dADP + Thioredoxin disulfide + H2O <=> Thioredoxin + ADP (R02017, EC 1.17.4.1). Catalysed by ribonucleoside-diphosphate reductase subunit M1: RnrL (135072511); ribonucleoside-diphosphate reductase subunit M2: RnrS (135078273).
2) dADP <=> dATP. ATP + dADP <=> ADP + dATP (R01137, EC 2.7.4.6). Catalysed by nucleoside-diphosphate kinase: nmdyn-D7, 135072588, awd.
3) New starting compound: GDP => dGDP. dGDP + Thioredoxin disulfide + H2O <=> GDP + Thioredoxin (R02019, EC 1.17.4.1). Catalysed by ribonucleoside-diphosphate reductase subunit M1: RnrL; ribonucleoside-diphosphate reductase subunit M2: RnrS.
4) dGDP <=> dGTP. ATP + dGDP <=> ADP + dGTP (R01857, EC 2.7.4.6). Catalysed by nucleoside-diphosphate kinase: nmdyn-D7, 135072588, awd.
5) New starting compound: CDP => dCDP. dCDP + Thioredoxin disulfide + H2O <=> Thioredoxin + CDP (R02024, EC 1.17.4.1). Catalysed by ribonucleoside-diphosphate reductase subunit M1: RnrL; ribonucleoside-diphosphate reductase subunit M2: RnrS.
6) dCDP => dCTP. ATP + dCDP <=> ADP + dCTP (R02326, EC 2.7.4.6). Catalysed by nucleoside-diphosphate kinase: nmdyn-D7, 135072588, awd.
7) New starting compound: UDP => dUDP. dUDP + Thioredoxin disulfide + H2O <=> Thioredoxin + UDP (R02018, EC 1.17.4.1). Catalysed by ribonucleoside-diphosphate reductase subunit M1: RnrL; ribonucleoside-diphosphate reductase subunit M2: RnrS.
8) dUDP => dUTP. ATP + dUDP <=> ADP + dUTP (R02331, EC 2.7.4.6). Catalysed by nucleoside-diphosphate kinase: nmdyn-D7, 135072588, awd.

[Purine degradation, xanthine => urea (module M00546, partly present)]
1) Xanthine => Urate. Reaction R02103 (Xdh2, ry, 135075971, 135078109, 135078111, 135078132, 135078139, Aox1, 135078174, 135078322, Snmp1), as in step 7 of module M00958. Alternatively: Reaction R02107 (Xdh2, ry, 135075971, 135078109, 135078111, 135078132, 135078139, Aox1, 135078174, 135078322, Snmp1), as in step 7 of module M00958.
2) Urate => 5-Hydroxyisourate. Urate + Oxygen + H2O <=> 5-Hydroxyisourate + Hydrogen peroxide (R02106, EC 1.7.3.3). Catalysed by urate oxidase: Uro (135087981).
3) 5-Hydroxyisourate => 5-Hydroxy-2-oxo-4-ureido-2,5-dihydro-1H-imidazole-5-carboxylate. Reaction R06601. No gene is listed for this step.
4) 5-Hydroxy-2-oxo-4-ureido-2,5-dihydro-1H-imidazole-5-carboxylate => (S)-Allantoin. 5-Hydroxy-2-oxo-4-ureido-2,5-dihydro-1H-imidazole-5-carboxylate <=> (S)-Allantoin + CO2 (R06604, EC 4.1.1.97). Catalysed by 2-oxo-4-hydroxy-4-carboxy-5-ureidoimidazoline decarboxylase: 135073195.
5) (S)-Allantoin <=> Allantoate. (S)-Allantoin + H2O <=> Allantoate (R02425, EC 3.5.2.5). Catalysed by allantoinase: 135071816, 135071817.
6) Allantoate <=> Urea. Allantoate + H2O <=> (S)-Ureidoglycolate + Urea (R02422, EC 3.5.3.4). Catalysed by allantoicase: 135074000.

[Further reactions]
* D-Ribose 5-phosphate => 5-Phospho-alpha-D-ribose 1-diphosphate. ATP + D-Ribose 5-phosphate <=> AMP + 5-Phospho-alpha-D-ribose 1-diphosphate (R01049, EC 2.7.6.1). Catalysed by ribose-phosphate pyrophosphokinase: Prps (135079246), 135079278.
* 1-(5'-Phosphoribosyl)-5-amino-4-imidazolecarboxamide <=> 5-Amino-4-imidazolecarboxyamide. 1-(5'-Phosphoribosyl)-5-amino-4-imidazolecarboxamide + Diphosphate <=> 5-Amino-4-imidazolecarboxyamide + 5-Phospho-alpha-D-ribose 1-diphosphate (R04378, EC 2.4.2.7). Catalysed by adenine phosphoribosyltransferase: Aprt (135083259).
* Adenine <=> Deoxyadenosine. Deoxyadenosine + Orthophosphate <=> Adenine + 2-Deoxy-D-ribose 1-phosphate (R02557, EC 2.4.2.1). Catalysed by purine-nucleoside phosphorylase: 135077544.
* Deoxyadenosine => dAMP. ATP + Deoxyadenosine <=> ADP + dAMP (R02089, EC 2.7.1.145). Catalysed by deoxynucleoside kinase: 135074714, 135075078.
* dAMP <=> dADP. ATP + dAMP <=> ADP + dADP (R01547, EC 2.7.4.3). Catalysed by adenylate kinase: 135079464, Ak2, Ak1, 135088624; adenylate kinase: Ak6.
* dAMP <=> Deoxyadenosine. dAMP + H2O <=> Deoxyadenosine + Orthophosphate (R02088, EC 3.1.3.5, 3.1.3.89). Catalysed by 5'-nucleotidase: Nt5b, 135083075; 5'-deoxynucleotidase: 135072852.
* Deoxyadenosine => Deoxyinosine. Deoxyadenosine + H2O <=> Deoxyinosine + Ammonia (R02556, EC 3.5.4.4). Catalysed by adenosine deaminase CECR1: 135081990, 135082193, 135082194.
* Deoxyinosine <=> Hypoxanthine. Deoxyinosine + Orthophosphate <=> Hypoxanthine + 2-Deoxy-D-ribose 1-phosphate (R02748, EC 2.4.2.1). Catalysed by purine-nucleoside phosphorylase: 135077544.
* Adenine => 8-Hydroxyadenine. Adenine + NAD+ + H2O <=> 8-Hydroxyadenine + NADH + H+ (R12987, EC 1.17.1.4). Catalysed by xanthine dehydrogenase/oxidase: Xdh2, ry, 135075971, 135078109, 135078111, 135078132, 135078139, Aox1, 135078174, 135078322, Snmp1.
* 8-Hydroxyadenine => 2,8-Dihydroxyadenine. 8-Hydroxyadenine + NAD+ + H2O <=> 2,8-Dihydroxyadenine + NADH + H+ (R12988, EC 1.17.1.4). Catalysed by xanthine dehydrogenase/oxidase: Xdh2, ry, 135075971, 135078109, 135078111, 135078132, 135078139, Aox1, 135078174, 135078322, Snmp1.
* 8-Hydroxyadenine => 2,8-Dihydroxyadenine. 8-Hydroxyadenine + H2O + Oxygen <=> 2,8-Dihydroxyadenine + Hydrogen peroxide (R12990, EC 1.17.3.2). Catalysed by xanthine dehydrogenase/oxidase: Xdh2, ry, 135075971, 135078109, 135078111, 135078132, 135078139, Aox1, 135078174, 135078322, Snmp1.
* Adenine => 8-Hydroxyadenine. Adenine + H2O + Oxygen <=> 8-Hydroxyadenine + Hydrogen peroxide (R12989, EC 1.17.3.2). Catalysed by xanthine dehydrogenase/oxidase: Xdh2, ry, 135075971, 135078109, 135078111, 135078132, 135078139, Aox1, 135078174, 135078322, Snmp1.
* AMP <=> Adenine. AMP + Diphosphate <=> Adenine + 5-Phospho-alpha-D-ribose 1-diphosphate (R00190, EC 2.4.2.7). Catalysed by adenine phosphoribosyltransferase: Aprt.
* Adenosine <=> AMP. ATP + Adenosine <=> ADP + AMP (R00185, EC 2.7.1.20). Catalysed by adenosine kinase: Adk2 (135078692).
* Adenosine <=> Adenine. Adenosine + Orthophosphate <=> Adenine + alpha-D-Ribose 1-phosphate (R01561, EC 2.4.2.1). Catalysed by purine-nucleoside phosphorylase: 135077544.
* Xanthosine 5'-phosphate => Xanthosine. Xanthosine 5'-phosphate + H2O <=> Xanthosine + Orthophosphate (R02719, EC 3.1.3.5). Catalysed by 5'-nucleotidase: Nt5b, 135083075.
* Xanthosine <=> Xanthine. Xanthosine + Orthophosphate <=> Xanthine + alpha-D-Ribose 1-phosphate (R02297, EC 2.4.2.1). Catalysed by purine-nucleoside phosphorylase: 135077544.
* P1,P4-Bis(5'-adenosyl)tetraphosphate => ATP. P1,P4-Bis(5'-adenosyl)tetraphosphate + H2O <=> ATP + AMP (R00184, EC 3.6.1.17). Catalysed by bis(5'-nucleosidyl)-tetraphosphatase: Apf (135079737).
* ATP => ADP. ATP + H2O <=> ADP + Orthophosphate (R00086, EC 3.6.1.15). Catalysed by nucleoside-triphosphatase: 135074399.
* ATP => 3',5'-Cyclic AMP. ATP <=> 3',5'-Cyclic AMP + Diphosphate (R00089, EC 4.6.1.1). Catalysed by adenylate cyclase: 135087934; adenylate cyclase 1: 135072139; adenylate cyclase 2: 135077388; adenylate cyclase 3: Ac3 (135087911); adenylate cyclase 5: 135086780; adenylate cyclase 8: Adcy8 (135078968); adenylate cyclase 9: Ac13E (135073324); adenylate cyclase 10: 135080250, 135081584.
* 3',5'-Cyclic AMP => AMP. 3',5'-Cyclic AMP + H2O <=> AMP (R00191, EC 3.1.4.17, 3.1.4.53). Catalysed by cAMP-specific phosphodiesterase 4: 135086731, dnc (135088579); dual 3',5'-cyclic-AMP and -GMP phosphodiesterase 11: Pde11 (135078847); calcium/calmodulin-dependent 3',5'-cyclic nucleotide phosphodiesterase: Pde1c (135087598); cGMP-dependent 3',5'-cyclic phosphodiesterase: 135072987; high affinity cAMP-specific and IBMX-insensitive 3',5'-cyclic phosphodiesterase 8: 135080248; cAMP and cAMP-inhibited cGMP 3',5'-cyclic phosphodiesterase 10: 135075825, 135086650.
* GMP => IMP. IMP + Ammonia + NADP+ <=> GMP + NADPH + H+ (R01134, EC 1.7.1.7). Catalysed by GMP reductase: 135082839.
* GDP => GMP. GDP + H2O <=> GMP + Orthophosphate (R00328, EC 3.6.1.6). Catalysed by ectonucleoside triphosphate diphosphohydrolase 5/6: NTPase (135082490); soluble calcium-activated nucleotidase 1: 135074651.
* dGTP => dGMP. dGTP + H2O <=> dGMP + Diphosphate (R01855, EC 3.6.1.-). Catalysed by XTP/dITP diphosphohydrolase: 135088348.
* dGMP <=> Deoxyguanosine. dGMP + H2O <=> Deoxyguanosine + Orthophosphate (R01968, EC 3.1.3.5, 3.1.3.89). Catalysed by 5'-nucleotidase: Nt5b, 135083075; 5'-deoxynucleotidase: 135072852.
* Deoxyguanosine <=> dGMP. ATP + Deoxyguanosine <=> ADP + dGMP (R01967, EC 2.7.1.145). Catalysed by deoxynucleoside kinase: 135074714, 135075078.
* dGMP <=> dGDP. ATP + dGMP <=> ADP + dGDP (R02090, EC 2.7.4.8). Catalysed by guanylate kinase: 135088592.
* N6-Succino-2-amino-2'-deoxyadenylate => dZMP. N6-Succino-2-amino-2'-deoxyadenylate <=> dZMP + Fumarate (R12851, EC 4.3.2.2). Catalysed by adenylosuccinate lyase: Adsl.
* dZMP => dZDP. dZMP + ATP <=> dZDP + ADP (R12852, EC 2.7.4.8). Catalysed by guanylate kinase: 135088592.
* dZDP => dZTP. dZDP + ATP <=> dZTP + ADP (R12853, EC 2.7.4.6). Catalysed by nucleoside-diphosphate kinase: nmdyn-D7, 135072588, awd.
* Deoxyguanosine <=> Guanine. Deoxyguanosine + Orthophosphate <=> Guanine + 2-Deoxy-D-ribose 1-phosphate (R01969, EC 2.4.2.1). Catalysed by purine-nucleoside phosphorylase: 135077544.
* Guanosine 3'-diphosphate 5'-triphosphate <=> Guanosine 3',5'-bis(diphosphate). Guanosine 3'-diphosphate 5'-triphosphate + H2O <=> Guanosine 3',5'-bis(diphosphate) + Orthophosphate (R03409, EC 3.6.1.11). Catalysed by exopolyphosphatase: pn (135085417).
* GTP => 3',5'-Cyclic GMP. GTP <=> 3',5'-Cyclic GMP + Diphosphate (R00434, EC 4.6.1.1, 4.6.1.2). Catalysed by adenylate cyclase: 135087934; guanylate cyclase, other: 135071768, Gyc32E (135074795), 135076650, Gyc88E (135083749); adenylate cyclase 1: 135072139; adenylate cyclase 2: 135077388; adenylate cyclase 3: Ac3; adenylate cyclase 5: 135086780; adenylate cyclase 8: Adcy8; adenylate cyclase 9: Ac13E; adenylate cyclase 10: 135080250, 135081584; guanylate cyclase soluble subunit alpha: Gycalpha99B (135081186); guanylate cyclase soluble subunit beta: Gycbeta100B (135081179); guanylate cyclase 2F: 135085741; atrial natriuretic peptide receptor 1: 135080259, Gcy (135081620).
* 3',5'-Cyclic GMP => GMP. 3',5'-Cyclic GMP + H2O <=> GMP (R01234, EC 3.1.4.17, 3.1.4.35). Catalysed by dual 3',5'-cyclic-AMP and -GMP phosphodiesterase 11: Pde11; calcium/calmodulin-dependent 3',5'-cyclic nucleotide phosphodiesterase: Pde1c; retinal rod rhodopsin-sensitive cGMP 3',5'-cyclic phosphodiesterase subunit delta: PrBP (135073346); cGMP-specific 3',5'-cyclic phosphodiesterase, invertebrate: 135083896; cGMP-dependent 3',5'-cyclic phosphodiesterase: 135072987; cAMP and cAMP-inhibited cGMP 3',5'-cyclic phosphodiesterase 10: 135075825, 135086650.
* GTP => P1,P4-Bis(5'-guanosyl) tetraphosphate. P1,P4-Bis(5'-guanosyl) tetraphosphate + H2O <=> GTP + GMP (R01232, EC 3.6.1.17). Catalysed by bis(5'-nucleosidyl)-tetraphosphatase: Apf.
* IDP <=> ITP. ATP + IDP <=> ADP + ITP (R00722, EC 2.7.4.6). Catalysed by nucleoside-diphosphate kinase: nmdyn-D7, 135072588, awd.
* ITP => IMP. ITP + H2O <=> IMP + Diphosphate (R00720, EC 3.6.1.66). Catalysed by XTP/dITP diphosphohydrolase: 135088348.
* IDP => IMP. IDP + H2O <=> IMP + Orthophosphate (R00961, EC 3.6.1.6). Catalysed by ectonucleoside triphosphate diphosphohydrolase 5/6: NTPase; soluble calcium-activated nucleotidase 1: 135074651.
* ADP-ribose => D-Ribose 5-phosphate. ADP-ribose + H2O <=> AMP + D-Ribose 5-phosphate (R01054, EC 3.6.1.13). Catalysed by ADP-ribose diphosphatase: 135075578.
* alpha-D-Ribose 1-phosphate <=> D-Ribose 5-phosphate (R01057, EC 5.4.2.2, 5.4.2.7). Catalysed by phosphoglucomutase: Pgm1 (135078696); phosphoglucomutase / phosphopentomutase: Pgm2a (135072709).
* P1,P4-Bis(5'-xanthosyl) tetraphosphate => XTP. P1,P4-Bis(5'-xanthosyl) tetraphosphate + H2O <=> XTP + Xanthosine 5'-phosphate (R02805, EC 3.6.1.17). Catalysed by bis(5'-nucleosidyl)-tetraphosphatase: Apf.
* XTP => Xanthosine 5'-phosphate. XTP + H2O <=> Xanthosine 5'-phosphate + Diphosphate (R02720, EC 3.6.1.66). Catalysed by XTP/dITP diphosphohydrolase: 135088348.
* dIDP <=> dITP. ATP + dIDP <=> ADP + dITP (R03530, EC 2.7.4.6). Catalysed by nucleoside-diphosphate kinase: nmdyn-D7, 135072588, awd.
* dITP => 2'-Deoxyinosine 5'-phosphate. dITP + H2O <=> 2'-Deoxyinosine 5'-phosphate + Diphosphate (R03531, EC 3.6.1.66). Catalysed by XTP/dITP diphosphohydrolase: 135088348.
* Sulfate => Adenylyl sulfate. ATP + Sulfate <=> Diphosphate + Adenylyl sulfate (R00529, EC 2.7.7.4). Catalysed by 3'-phosphoadenosine 5'-phosphosulfate synthase: Papss (135071208).
* Adenylyl sulfate => 3'-Phosphoadenylyl sulfate. ATP + Adenylyl sulfate <=> ADP + 3'-Phosphoadenylyl sulfate (R00509, EC 2.7.1.25). Catalysed by 3'-phosphoadenosine 5'-phosphosulfate synthase: Papss.

[Modules complete in this genome]
* De novo purine biosynthesis, PRPP + glutamine => IMP (M00048)
* Adenine ribonucleotide biosynthesis, IMP => ADP,ATP (M00049)
* Guanine ribonucleotide biosynthesis, IMP => GDP,GTP (M00050)
* Deoxyribonucleotide biosynthesis, ADP/GDP/CDP/UDP => dATP/dGTP/dCTP/dUTP (M00053)
* PRPP biosynthesis, ribose-5P => PRPP (M00005)
* Guanine ribonucleotide degradation, GMP => Urate (M00959)
* Adenine ribonucleotide degradation, AMP => Urate (M00958)
